One subsystem of EMBL GEMs Arcanobacterium urinimassiliense Marseille P3248, a genome-scale metabolic model of Arcanobacterium urinimassiliense Marseille P3248: 73 reactions and 27 genes.
The model file names no subsystems; reactions are grouped by the subsystem or pathway that their identifiers have in BiGG, VMH, KEGG or MetaCyc, so a group may be only a fragment of its pathway.

1. 1,2 diacylglycerol transport via flipping (periplasm to cytoplasm, n-C16:0)
   1,2-Diacyl-sn-glycerol (dihexadecanoyl, n-C16:0) [periplasm] => 1,2-Diacyl-sn-glycerol (dihexadecanoyl, n-C16:0) [cytosol]

2. 2-Acyl-sn-glycero-3-phosphoethanolamine (n-C12:0) transporter via facilitated diffusion (periplasm)
   2-Acyl-sn-glycero-3-phosphoethanolamine (n-C12:0) [periplasm] => 2-Acyl-sn-glycero-3-phosphoethanolamine (n-C12:0) [cytosol]

3. 2-Acyl-sn-glycero-3-phosphoethanolamine (n-C14:0) transporter via facilitated diffusion (periplasm)
   2-Acyl-sn-glycero-3-phosphoethanolamine (n-C14:0) [periplasm] => 2-Acyl-sn-glycero-3-phosphoethanolamine (n-C14:0) [cytosol]

4. 2-Acyl-sn-glycero-3-phosphoethanolamine (n-C14:1) transporter via facilitated diffusion (periplasm)
   2-Acyl-sn-glycero-3-phosphoethanolamine (n-C14:1) [periplasm] => 2-Acyl-sn-glycero-3-phosphoethanolamine (n-C14:1) [cytosol]

5. 2-Acyl-sn-glycero-3-phosphoethanolamine (n-C16:0) transporter via facilitated diffusion (periplasm)
   2-Acyl-sn-glycero-3-phosphoethanolamine (n-C16:0) [periplasm] => 2-Acyl-sn-glycero-3-phosphoethanolamine (n-C16:0) [cytosol]

6. 2-Acyl-sn-glycero-3-phosphoethanolamine (n-C16:1) transporter via facilitated diffusion (periplasm)
   2-Acyl-sn-glycero-3-phosphoethanolamine (n-C16:1) [periplasm] => 2-Acyl-sn-glycero-3-phosphoethanolamine (n-C16:1) [cytosol]

7. 2-Acyl-sn-glycero-3-phosphoethanolamine (n-C18:0) transporter via facilitated diffusion (periplasm)
   2-Acyl-sn-glycero-3-phosphoethanolamine (n-C18:0) [periplasm] => 2-Acyl-sn-glycero-3-phosphoethanolamine (n-C18:0) [cytosol]

8. 2-Acyl-sn-glycero-3-phosphoethanolamine (n-C18:1) transporter via facilitated diffusion (periplasm)
   2-Acyl-sn-glycero-3-phosphoethanolamine (n-C18:1) [periplasm] => 2-Acyl-sn-glycero-3-phosphoethanolamine (n-C18:1) [cytosol]

9. 2-Acyl-sn-glycero-3-phosphoglycerol (n-C12:0) transporter via facilitated diffusion (periplasm)
   2-Acyl-sn-glycero-3-phosphoglycerol (n-C12:0) [periplasm] => 2-Acyl-sn-glycero-3-phosphoglycerol (n-C12:0) [cytosol]

10. 2-Acyl-sn-glycero-3-phosphoglycerol (n-C14:0) transporter via facilitated diffusion (periplasm)
   2-Acyl-sn-glycero-3-phosphoglycerol (n-C14:0) [periplasm] => 2-Acyl-sn-glycero-3-phosphoglycerol (n-C14:0) [cytosol]

11. 2-Acyl-sn-glycero-3-phosphoglycerol (n-C14:1) transporter via facilitated diffusion (periplasm)
   2-Acyl-sn-glycero-3-phosphoglycerol (n-C14:1) [periplasm] => 2-Acyl-sn-glycero-3-phosphoglycerol (n-C14:1) [cytosol]

12. 2-Acyl-sn-glycero-3-phosphoglycerol (n-C16:0) transporter via facilitated diffusion (periplasm)
   2-Acyl-sn-glycero-3-phosphoglycerol (n-C16:0) [periplasm] => 2-Acyl-sn-glycero-3-phosphoglycerol (n-C16:0) [cytosol]

13. 2-Acyl-sn-glycero-3-phosphoglycerol (n-C16:1) transporter via facilitated diffusion (periplasm)
   2-Acyl-sn-glycero-3-phosphoglycerol (n-C16:1) [periplasm] => 2-Acyl-sn-glycero-3-phosphoglycerol (n-C16:1) [cytosol]

14. 2-Acyl-sn-glycero-3-phosphoglycerol (n-C18:0) transporter via facilitated diffusion (periplasm)
   2-Acyl-sn-glycero-3-phosphoglycerol (n-C18:0) [periplasm] => 2-Acyl-sn-glycero-3-phosphoglycerol (n-C18:0) [cytosol]

15. 2-Acyl-sn-glycero-3-phosphoglycerol (n-C18:1) transporter via facilitated diffusion (periplasm)
   2-Acyl-sn-glycero-3-phosphoglycerol (n-C18:1) [periplasm] => 2-Acyl-sn-glycero-3-phosphoglycerol (n-C18:1) [cytosol]

16. 4 hydroxyphenylacetate transport in via proton symport periplasm
   H+ [periplasm] + 4-Hydroxyphenylacetate [periplasm] => H+ [cytosol] + 4-Hydroxyphenylacetate [cytosol]
   Genes: WP_073995922.1 or WP_084790027.1

17. Adenine transport via proton symport (reversible) (periplasm)
   Adenine [periplasm] + H+ [periplasm] <=> Adenine [cytosol] + H+ [cytosol]
   Genes: WP_073995725.1

18. L-alanine transport in via proton symport (periplasm)
   L-Alanine [periplasm] + H+ [periplasm] => L-Alanine [cytosol] + H+ [cytosol]
   Genes: WP_084790063.1

19. L-alanine transport in via sodium symport (periplasm)
   L-Alanine [periplasm] + Sodium [periplasm] => L-Alanine [cytosol] + Sodium [cytosol]
   Genes: WP_073995736.1 or WP_073995739.1

20. Beta-alanine transport in via proton symport (periplasm)
   Beta-Alanine [periplasm] + H+ [periplasm] => Beta-Alanine [cytosol] + H+ [cytosol]
   Genes: WP_084790063.1

21. Calcium transport via ABC system (periplasm), EC 3.6.3.8
   ATP [cytosol] + H2O [cytosol] + Calcium [periplasm] => ADP [cytosol] + Calcium [cytosol] + H+ [cytosol] + Phosphate [cytosol]
   Genes: WP_073996877.1

22. Cytosine transport in via proton symport (periplasm)
   Cytosine [periplasm] + H+ [periplasm] => Cytosine [cytosol] + H+ [cytosol]
   Genes: WP_084789803.1

23. D-alanine transport in via proton symport (periplasm)
   D-Alanine [periplasm] + H+ [periplasm] => D-Alanine [cytosol] + H+ [cytosol]
   Genes: WP_084790063.1

24. D-serine transport in via proton symport (periplasm)
   H+ [periplasm] + D-Serine [periplasm] => H+ [cytosol] + D-Serine [cytosol]
   Genes: WP_084790063.1

25. Iron (II) transport via ABC system (GTP) (periplasm)
   GTP [cytosol] + H2O [cytosol] + Fe2+ [periplasm] => Fe2+ [cytosol] + GDP [cytosol] + H+ [cytosol] + Phosphate [cytosol]
   Genes: WP_073996533.1

26. Iron (III) transport via ABC system (GTP) (periplasm)
   GTP [cytosol] + H2O [cytosol] + Fe3+ [periplasm] => Fe3+ [cytosol] + GDP [cytosol] + H+ [cytosol] + Phosphate [cytosol]
   Genes: WP_073996533.1

27. Enterochelin transport2 via ABC system periplasm
   ATP [cytosol] + Enterochelin [cytosol] + H2O [cytosol] => ADP [cytosol] + H+ [cytosol] + Phosphate [cytosol] + Enterochelin [periplasm]
   Genes: WP_073996500.1

28. D-gluconate transport via proton symport, reversible (periplasm)
   D-Gluconate [periplasm] + H+ [periplasm] <=> D-Gluconate [cytosol] + H+ [cytosol]
   Genes: WP_073995719.1 or WP_084789834.1

29. D-glucose transport in via proton symport (periplasm)
   D-Glucose [periplasm] + H+ [periplasm] => D-Glucose [cytosol] + H+ [cytosol]
   Genes: WP_073995708.1

30. Glycerol transport via channel (periplasm)
   Glycerol [cytosol] <=> Glycerol [periplasm]
   Genes: none (spontaneous)

31. Glycine transport in via proton symport (periplasm)
   Glycine [periplasm] + H+ [periplasm] => Glycine [cytosol] + H+ [cytosol]
   Genes: WP_084790063.1

32. Glycine transport in via sodium symport (periplasm)
   Glycine [periplasm] + Sodium [periplasm] => Glycine [cytosol] + Sodium [cytosol]
   Genes: WP_073995736.1 or WP_073995739.1

33. H2O transport via diffusion (periplasm)
   H2O [periplasm] <=> H2O [cytosol]
   Genes: none (spontaneous)

34. Hexanoate transport via proton symport, reversible (periplasm)
   H+ [periplasm] + Hexanoate (n-C6:0) [periplasm] <=> H+ [cytosol] + Hexanoate (n-C6:0) [cytosol]

35. L-histidine reversible transport via proton symport (periplasm)
   H+ [periplasm] + L-Histidine [periplasm] <=> H+ [cytosol] + L-Histidine [cytosol]
   Genes: WP_084790063.1

36. L-lysine transport in via proton symport (periplasm)
   H+ [periplasm] + L-Lysine [periplasm] => H+ [cytosol] + L-Lysine [cytosol]
   Genes: WP_073996237.1

37. Melibiose transport in via symport (periplasm)
   H+ [periplasm] + Melibiose [periplasm] => H+ [cytosol] + Melibiose [cytosol]
   Genes: WP_073995722.1 or WP_073996117.1

38. Manganese (Mn+2) transport in via proton symport (periplasm)
   H+ [periplasm] + Mn2+ [periplasm] => H+ [cytosol] + Mn2+ [cytosol]
   Genes: WP_073996565.1

39. Phosphatidate transport via ABC system (n-C16:0, periplasm)
   ATP [cytosol] + H2O [cytosol] + 1,2-dihexadecanoyl-sn-glycerol 3-phosphate [cytosol] => ADP [cytosol] + H+ [cytosol] + Phosphate [cytosol] + 1,2-dihexadecanoyl-sn-glycerol 3-phosphate [periplasm]
   Genes: WP_073996500.1 or WP_073996501.1

40. Phosphatidylethanolamine transport via ABC system (n-C12:0, periplasm)
   ATP [cytosol] + H2O [cytosol] + Phosphatidylethanolamine (didodecanoyl, n-C12:0) [cytosol] => ADP [cytosol] + H+ [cytosol] + Phosphate [cytosol] + Phosphatidylethanolamine (didodecanoyl, n-C12:0) [periplasm]
   Genes: WP_073996500.1 or WP_073996501.1

41. Phosphatidylethanolamine transport via ABC system (n-C14:0, periplasm)
   ATP [cytosol] + H2O [cytosol] + Phosphatidylethanolamine (ditetradecanoyl, n-C14:0) [cytosol] => ADP [cytosol] + H+ [cytosol] + Phosphate [cytosol] + Phosphatidylethanolamine (ditetradecanoyl, n-C14:0) [periplasm]
   Genes: WP_073996500.1 or WP_073996501.1

42. Phosphatidylethanolamine transport via ABC system (n-C14:1, periplasm)
   ATP [cytosol] + H2O [cytosol] + Phosphatidylethanolamine (ditetradec-7-enoyl, n-C14:1) [cytosol] => ADP [cytosol] + H+ [cytosol] + Phosphate [cytosol] + Phosphatidylethanolamine (ditetradec-7-enoyl, n-C14:1) [periplasm]
   Genes: WP_073996500.1 or WP_073996501.1

43. Phosphatidylethanolamine transport via ABC system (n-C16:0, periplasm)
   ATP [cytosol] + H2O [cytosol] + Phosphatidylethanolamine (dihexadecanoyl, n-C16:0) [cytosol] => ADP [cytosol] + H+ [cytosol] + Phosphate [cytosol] + Phosphatidylethanolamine (dihexadecanoyl, n-C16:0) [periplasm]
   Genes: WP_073996500.1 or WP_073996501.1

44. Phosphatidylethanolamine transport via ABC system (n-C16:1, periplasm)
   ATP [cytosol] + H2O [cytosol] + Phosphatidylethanolamine (dihexadec-9enoyl, n-C16:1) [cytosol] => ADP [cytosol] + H+ [cytosol] + Phosphate [cytosol] + Phosphatidylethanolamine (dihexadec-9enoyl, n-C16:1) [periplasm]
   Genes: WP_073996500.1 or WP_073996501.1

45. Phosphatidylethanolamine transport via ABC system (n-C18:0, periplasm)
   ATP [cytosol] + H2O [cytosol] + Phosphatidylethanolamine (dioctadecanoyl, n-C18:0) [cytosol] => ADP [cytosol] + H+ [cytosol] + Phosphate [cytosol] + Phosphatidylethanolamine (dioctadecanoyl, n-C18:0) [periplasm]
   Genes: WP_073996500.1 or WP_073996501.1

46. Phosphatidylethanolamine transport via ABC system (n-C18:1, periplasm)
   ATP [cytosol] + H2O [cytosol] + Phosphatidylethanolamine (dioctadec-11-enoyl, n-C18:1) [cytosol] => ADP [cytosol] + H+ [cytosol] + Phosphate [cytosol] + Phosphatidylethanolamine (dioctadec-11-enoyl, n-C18:1) [periplasm]
   Genes: WP_073996500.1 or WP_073996501.1

47. Phosphatidylglycerol transport via ABC system (n-C12:0, periplasm)
   ATP [cytosol] + H2O [cytosol] + Phosphatidylglycerol (didodecanoyl, n-C12:0) [cytosol] => ADP [cytosol] + H+ [cytosol] + Phosphate [cytosol] + Phosphatidylglycerol (didodecanoyl, n-C12:0) [periplasm]
   Genes: WP_073996500.1 or WP_073996501.1

48. Phosphatidylglycerol transport via ABC system (n-C14:0, periplasm)
   ATP [cytosol] + H2O [cytosol] + Phosphatidylglycerol (ditetradecanoyl, n-C14:0) [cytosol] => ADP [cytosol] + H+ [cytosol] + Phosphate [cytosol] + Phosphatidylglycerol (ditetradecanoyl, n-C14:0) [periplasm]
   Genes: WP_073996500.1 or WP_073996501.1

49. Phosphatidylglycerol transport via ABC system (n-C14:1, periplasm)
   ATP [cytosol] + H2O [cytosol] + Phosphatidylglycerol (ditetradec-7-enoyl, n-C14:1) [cytosol] => ADP [cytosol] + H+ [cytosol] + Phosphate [cytosol] + Phosphatidylglycerol (ditetradec-7-enoyl, n-C14:1) [periplasm]
   Genes: WP_073996500.1 or WP_073996501.1

50. Phosphatidylglycerol transport via ABC system (n-C16:0, periplasm)
   ATP [cytosol] + H2O [cytosol] + Phosphatidylglycerol (dihexadecanoyl, n-C16:0) [cytosol] => ADP [cytosol] + H+ [cytosol] + Phosphate [cytosol] + Phosphatidylglycerol (dihexadecanoyl, n-C16:0) [periplasm]
   Genes: WP_073996500.1 or WP_073996501.1

51. Phosphatidylglycerol transport via ABC system (n-C16:1, periplasm)
   ATP [cytosol] + H2O [cytosol] + Phosphatidylglycerol (dihexadec-9-enoyl, n-C16:1) [cytosol] => ADP [cytosol] + H+ [cytosol] + Phosphate [cytosol] + Phosphatidylglycerol (dihexadec-9-enoyl, n-C16:1) [periplasm]
   Genes: WP_073996500.1 or WP_073996501.1

52. Phosphatidylglycerol transport via ABC system (n-C18:0, periplasm)
   ATP [cytosol] + H2O [cytosol] + Phosphatidylglycerol (dioctadecanoyl, n-C18:0) [cytosol] => ADP [cytosol] + H+ [cytosol] + Phosphate [cytosol] + Phosphatidylglycerol (dioctadecanoyl, n-C18:0) [periplasm]
   Genes: WP_073996500.1 or WP_073996501.1

53. Phosphatidylglycerol transport via ABC system (n-C18:1, periplasm)
   ATP [cytosol] + H2O [cytosol] + Phosphatidylglycerol (dioctadec-11-enoyl, n-C18:1) [cytosol] => ADP [cytosol] + H+ [cytosol] + Phosphate [cytosol] + Phosphatidylglycerol (dioctadec-11-enoyl, n-C18:1) [periplasm]
   Genes: WP_073996500.1 or WP_073996501.1

54. Phosphatidylglycerophosphate transport via ABC system (n-C16:0, periplasm)
   ATP [cytosol] + H2O [cytosol] + Phosphatidylglycerophosphate (dihexadecanoyl, n-C16:0) [cytosol] => ADP [cytosol] + H+ [cytosol] + Phosphate [cytosol] + Phosphatidylglycerophosphate (dihexadecanoyl, n-C16:0) [periplasm]
   Genes: WP_073996500.1 or WP_073996501.1

55. Protoheme transport via ABC system (periplasm), EC 3.6.3.41
   ATP [cytosol] + H2O [cytosol] + Protoheme [cytosol] => ADP [cytosol] + H+ [cytosol] + Phosphate [cytosol] + Protoheme [periplasm]

56. L-phenylalanine reversible transport via proton symport (periplasm)
   H+ [periplasm] + L-Phenylalanine [periplasm] <=> H+ [cytosol] + L-Phenylalanine [cytosol]
   Genes: WP_073995723.1 or WP_084790063.1

57. L-proline reversible transport via proton symport (periplasm)
   H+ [periplasm] + L-Proline [periplasm] <=> H+ [cytosol] + L-Proline [cytosol]
   Genes: WP_073995723.1

58. D-ribose transport via ABC system (periplasm), EC 3.6.3.17
   ATP [cytosol] + H2O [cytosol] + D-Ribose [periplasm] => ADP [cytosol] + H+ [cytosol] + Phosphate [cytosol] + D-Ribose [cytosol]
   Genes: WP_073995870.1

59. Salmochelin S4 transport via ABC system periplasm
   ATP [cytosol] + H2O [cytosol] + Salmochelin-S4 [cytosol] => ADP [cytosol] + H+ [cytosol] + Phosphate [cytosol] + Salmochelin-S4 [periplasm]
   Genes: WP_073996500.1

60. L-tryptophan reversible transport via proton symport (periplasm)
   H+ [periplasm] + L-Tryptophan [periplasm] <=> H+ [cytosol] + L-Tryptophan [cytosol]
   Genes: WP_084790063.1

61. L-tyrosine reversible transport via proton symport (periplasm)
   H+ [periplasm] + L-Tyrosine [periplasm] <=> H+ [cytosol] + L-Tyrosine [cytosol]
   Genes: WP_073995723.1 or WP_084790063.1

62. Uracil transport in via proton symport (periplasm)
   H+ [periplasm] + Uracil [periplasm] => H+ [cytosol] + Uracil [cytosol]
   Genes: WP_073995783.1

63. D-xylose transport in via proton symport (periplasm)
   H+ [periplasm] + D-Xylose [periplasm] => H+ [cytosol] + D-Xylose [cytosol]
   Genes: WP_073995708.1 or WP_073996891.1

64. Arsenate reversible transport via symport (periplasm)
   H+ [periplasm] + Arsenate [periplasm] <=> Arsenate [cytosol] + H+ [cytosol]
   Genes: WP_073996762.1

65. Arsenate transporter via sodium antiport (periplasm)
   Arsenate [cytosol] + Sodium [periplasm] => Sodium [cytosol] + Arsenate [periplasm]

66. L-cysteine export via ABC system (cytoplasm to periplasm), EC 3.6.3.21
   ATP [cytosol] + L-Cysteine [cytosol] + H2O [cytosol] => ADP [cytosol] + H+ [cytosol] + Phosphate [cytosol] + L-Cysteine [periplasm]
   Genes: WP_073995866.1 and WP_073996626.1

67. L-cysteine uptake via ABC system (periplasm), EC 3.6.3.21
   ATP [cytosol] + H2O [cytosol] + L-Cysteine [periplasm] => ADP [cytosol] + L-Cysteine [cytosol] + H+ [cytosol] + Phosphate [cytosol]

68. D-arabinose transport via proton symport (periplasm)
   H+ [periplasm] + D Arabinose [periplasm] => H+ [cytosol] + D Arabinose [cytosol]

69. D-arabinose transport via proton antiport (periplasm)
   H+ [periplasm] + D Arabinose [cytosol] => H+ [cytosol] + D Arabinose [periplasm]
   Genes: WP_073996557.1

70. Glutathione export via ABC system (cytoplasm to periplasm)
   ATP [cytosol] + Reduced glutathione [cytosol] + H2O [cytosol] => ADP [cytosol] + H+ [cytosol] + Phosphate [cytosol] + Reduced glutathione [periplasm]
   Genes: WP_073996501.1 or (WP_073995866.1 and WP_073996626.1)

71. Reduced glutathione via ABC system (periplasm)
   ATP [cytosol] + H2O [cytosol] + Reduced glutathione [periplasm] => ADP [cytosol] + Reduced glutathione [cytosol] + H+ [cytosol] + Phosphate [cytosol]

72. L-threonine efflux transport via proton antiport (periplasm)
   L-Threonine [cytosol] + H+ [periplasm] => H+ [cytosol] + L-Threonine [periplasm]
   Genes: WP_073996766.1

73. L-threonine reversible transport via proton symport (periplasm)
   H+ [periplasm] + L-Threonine [periplasm] <=> H+ [cytosol] + L-Threonine [cytosol]

Genes: WP_073995922.1, WP_084790027.1, WP_073995725.1, WP_084790063.1, WP_073995736.1, WP_073995739.1, WP_073996762.1, WP_073996877.1, WP_084789803.1, WP_073995866.1, WP_073996626.1, WP_073996557.1, WP_073996533.1, WP_073996500.1, WP_073995719.1, WP_084789834.1, WP_073995708.1, WP_073996501.1, WP_073996237.1, WP_073995722.1, WP_073996117.1, WP_073996565.1, WP_073995723.1, WP_073995870.1, WP_073996766.1, WP_073995783.1, WP_073996891.1

Subsystem: Transport, Inner Membrane